Pathway: Valine, leucine and isoleucine biosynthesis - Mycobacterium tuberculosis H37Rv
KEGG pathway mtu00290
Organism: Mycobacterium tuberculosis H37Rv (Prokaryotes > Bacteria > Actinomycetota > Mycobacterium)
Genes are placed on KEGG's reference pathway by orthology. The organism may not use every step.
Class: Metabolism > Amino acid metabolism

Valine/isoleucine biosynthesis, pyruvate => valine / 2-oxobutanoate => isoleucine (module M00019, complete in this genome):
(1) Pyruvate => (S)-2-Acetolactate. (S)-2-Acetolactate + CO2 <=> 2 Pyruvate (R00226, EC 2.2.1.6). Catalysed by acetolactate synthase I/II/III large subunit: ilvB1 (Rv3003c), ilvB2 (Rv3470c), ilvX (Rv3509c); acetolactate synthase I/III small subunit: ilvN (Rv3002c).
(2) (S)-2-Acetolactate <=> 3-Hydroxy-3-methyl-2-oxobutanoic acid (R05071, EC 1.1.1.86). Catalysed by ketol-acid reductoisomerase: ilvC (Rv3001c).
(3) 3-Hydroxy-3-methyl-2-oxobutanoic acid <=> (R)-2,3-Dihydroxy-3-methylbutanoate. (R)-2,3-Dihydroxy-3-methylbutanoate + NADP+ <=> 3-Hydroxy-3-methyl-2-oxobutanoic acid + NADPH + H+ (R04440, EC 1.1.1.86). Catalysed by ketol-acid reductoisomerase: ilvC.
  Alternative to steps 2-3: (S)-2-Acetolactate => (R)-2,3-Dihydroxy-3-methylbutanoate. (R)-2,3-Dihydroxy-3-methylbutanoate + NADP+ <=> (S)-2-Acetolactate + NADPH + H+ (R04439, EC 1.1.1.86). Catalysed by ketol-acid reductoisomerase: ilvC.
(4) (R)-2,3-Dihydroxy-3-methylbutanoate => 3-Methyl-2-oxobutanoic acid. (R)-2,3-Dihydroxy-3-methylbutanoate <=> 3-Methyl-2-oxobutanoic acid + H2O (R04441, EC 4.2.1.9). Catalysed by dihydroxy-acid dehydratase: ilvD (Rv0189c).
(5) 3-Methyl-2-oxobutanoic acid => L-Valine. L-Valine + 2-Oxoglutarate <=> 3-Methyl-2-oxobutanoic acid + L-Glutamate (R01214, EC 2.6.1.42). Catalysed by branched-chain amino acid aminotransferase: ilvE (Rv2210c).
(6) New starting compound: 2-Oxobutanoate => (S)-2-Aceto-2-hydroxybutanoate. Pyruvate + 2-Oxobutanoate <=> (S)-2-Aceto-2-hydroxybutanoate + CO2 (R08648, EC 2.2.1.6). Catalysed by acetolactate synthase I/II/III large subunit: ilvB1, ilvB2, ilvX; acetolactate synthase I/III small subunit: ilvN.
(7) (S)-2-Aceto-2-hydroxybutanoate <=> (R)-3-Hydroxy-3-methyl-2-oxopentanoate (R05069, EC 1.1.1.86). Catalysed by ketol-acid reductoisomerase: ilvC.
(8) (R)-3-Hydroxy-3-methyl-2-oxopentanoate <=> (R)-2,3-Dihydroxy-3-methylpentanoate. (R)-2,3-Dihydroxy-3-methylpentanoate + NADP+ <=> (R)-3-Hydroxy-3-methyl-2-oxopentanoate + NADPH + H+ (R05068, EC 1.1.1.86). Catalysed by ketol-acid reductoisomerase: ilvC.
(9) (R)-2,3-Dihydroxy-3-methylpentanoate => (S)-3-Methyl-2-oxopentanoic acid. (R)-2,3-Dihydroxy-3-methylpentanoate <=> (S)-3-Methyl-2-oxopentanoic acid + H2O (R05070, EC 4.2.1.9). Catalysed by dihydroxy-acid dehydratase: ilvD.
(10) (S)-3-Methyl-2-oxopentanoic acid => L-Isoleucine. L-Isoleucine + 2-Oxoglutarate <=> (S)-3-Methyl-2-oxopentanoic acid + L-Glutamate (R02199, EC 2.6.1.42). Catalysed by branched-chain amino acid aminotransferase: ilvE.

Leucine biosynthesis, 2-oxoisovalerate => 2-oxoisocaproate (module M00432, complete in this genome):
(1) 3-Methyl-2-oxobutanoic acid + Acetyl-CoA => alpha-Isopropylmalate. alpha-Isopropylmalate + CoA <=> Acetyl-CoA + 3-Methyl-2-oxobutanoic acid + H2O (R01213, EC 2.3.3.13). Catalysed by 2-isopropylmalate synthase: leuA (Rv3710).
(2) alpha-Isopropylmalate <=> (2R,3S)-3-Isopropylmalate. alpha-Isopropylmalate <=> 2-Isopropylmaleate + H2O (R03968, EC 4.2.1.33). Catalysed by 3-isopropylmalate/(R)-2-methylmalate dehydratase large subunit: leuC (Rv2988c); 3-isopropylmalate/(R)-2-methylmalate dehydratase small subunit: leuD (Rv2987c). Then: (2R,3S)-3-Isopropylmalate <=> 2-Isopropylmaleate + H2O (R04001, EC 4.2.1.33). Catalysed by 3-isopropylmalate/(R)-2-methylmalate dehydratase large subunit: leuC; 3-isopropylmalate/(R)-2-methylmalate dehydratase small subunit: leuD.
(3) (2R,3S)-3-Isopropylmalate => 4-Methyl-2-oxopentanoate. (2R,3S)-3-Isopropylmalate + NAD+ <=> (2S)-2-Isopropyl-3-oxosuccinate + NADH + H+ (R04426, EC 1.1.1.85). Catalysed by 3-isopropylmalate dehydrogenase: leuB (Rv2995c). Then: 4-Methyl-2-oxopentanoate + CO2 <=> (2S)-2-Isopropyl-3-oxosuccinate (R01652). Non-enzymatic.

Isoleucine biosynthesis, pyruvate => 2-oxobutanoate (module M00535, partly present):
(1) Pyruvate => (R)-2-Methylmalate. Reaction R07399. No gene is listed for this step.
(2) (R)-2-Methylmalate => 2-Methylmaleate. (R)-2-Methylmalate <=> 2-Methylmaleate + H2O (R03896, EC 4.2.1.35). Catalysed by 3-isopropylmalate/(R)-2-methylmalate dehydratase large subunit: leuC; 3-isopropylmalate/(R)-2-methylmalate dehydratase small subunit: leuD.
(3) 2-Methylmaleate => D-erythro-3-Methylmalate. 2-Methylmaleate + H2O <=> D-erythro-3-Methylmalate (R03898, EC 4.2.1.35). Catalysed by 3-isopropylmalate/(R)-2-methylmalate dehydratase large subunit: leuC; 3-isopropylmalate/(R)-2-methylmalate dehydratase small subunit: leuD.
(4) D-erythro-3-Methylmalate => 2-Oxobutanoate. 2-Oxobutanoate + CO2 + NADH + H+ <=> D-erythro-3-Methylmalate + NAD+ (R00994, EC 1.1.1.85). Catalysed by 3-isopropylmalate dehydrogenase: leuB.

Further reactions:
  L-Threonine => 2-Oxobutanoate. L-Threonine <=> 2-Oxobutanoate + Ammonia (R00996, EC 4.3.1.19). Catalysed by threonine dehydratase: ilvA (Rv1559).
  3-Methyl-2-oxobutanoic acid <=> L-Valine. L-Valine + Pyruvate <=> 3-Methyl-2-oxobutanoic acid + L-Alanine (R01215, EC 2.6.1.66). Catalysed by alanine-synthesizing transaminase: aspC (Rv0337c).
  L-Leucine <=> 4-Methyl-2-oxopentanoate. L-Leucine + 2-Oxoglutarate <=> 4-Methyl-2-oxopentanoate + L-Glutamate (R01090, EC 2.6.1.42). Catalysed by branched-chain amino acid aminotransferase: ilvE.

Compounds on the reference map, across all species:
Pyruvate; Acetyl-CoA; 2-Oxobutanoate; L-Leucine; 3-Methyl-2-oxobutanoic acid; L-Valine; L-Threonine; 4-Methyl-2-oxopentanoate; L-Isoleucine; (S)-3-Methyl-2-oxopentanoic acid; 2-Methylmaleate; alpha-Isopropylmalate; (R)-2-Methylmalate; 2-Isopropylmaleate; 3-Hydroxy-3-methyl-2-oxobutanoic acid; (2S)-2-Isopropyl-3-oxosuccinate; (R)-2,3-Dihydroxy-3-methylbutanoate; (2R,3S)-3-Isopropylmalate; (S)-2-Aceto-2-hydroxybutanoate; (R)-2,3-Dihydroxy-3-methylpentanoate; (S)-2-Acetolactate; D-erythro-3-Methylmalate; (R)-3-Hydroxy-3-methyl-2-oxopentanoate

Modules complete in this genome:
  Valine/isoleucine biosynthesis, pyruvate => valine / 2-oxobutanoate => isoleucine (M00019)
  Isoleucine biosynthesis, threonine => 2-oxobutanoate => isoleucine (M00570)
  Leucine biosynthesis, 2-oxoisovalerate => 2-oxoisocaproate (M00432)

Related pathways:
  Glycine, serine and threonine metabolism; Valine, leucine and isoleucine degradation; Pyruvate metabolism

References:
  Xu H et al. Isoleucine biosynthesis in Leptospira interrogans serotype lai strain 56601 proceeds via a threonine-independent pathway. J Bacteriol 186:5400-9 (2004) doi:10.1128/JB.186.16.5400-5409.2004
